# Histidine metabolism - Rivularia sp. PCC 7116
KEGG pathway riv00340
Organism: Rivularia sp. PCC 7116 (Prokaryotes > Bacteria > Cyanobacteriota > Rivularia)
Projected from a reference pathway through KEGG orthologs, so not all of it need apply to this organism.
Class: Metabolism > Amino acid metabolism

Histidine biosynthesis, PRPP => histidine (module M00026, partly present):
1. 5-Phospho-alpha-D-ribose 1-diphosphate <=> 1-(5-Phospho-D-ribosyl)-ATP. 1-(5-Phospho-D-ribosyl)-ATP + Diphosphate <=> ATP + 5-Phospho-alpha-D-ribose 1-diphosphate (R01071, EC 2.4.2.17). Catalysed by ATP phosphoribosyltransferase: Riv7116_5457; ATP phosphoribosyltransferase regulatory subunit: Riv7116_4383.
2. 1-(5-Phospho-D-ribosyl)-ATP => Phosphoribosyl-AMP. 1-(5-Phospho-D-ribosyl)-ATP + H2O <=> Phosphoribosyl-AMP + Diphosphate (R04035, EC 3.6.1.31). Catalysed by phosphoribosyl-AMP cyclohydrolase / phosphoribosyl-ATP pyrophosphohydrolase: Riv7116_5305.
3. Phosphoribosyl-AMP => 5-(5-Phospho-D-ribosylaminoformimino)-1-(5-phosphoribosyl)-imidazole-4-carboxamide. Phosphoribosyl-AMP + H2O <=> 5-(5-Phospho-D-ribosylaminoformimino)-1-(5-phosphoribosyl)-imidazole-4-carboxamide (R04037, EC 3.5.4.19). Catalysed by phosphoribosyl-AMP cyclohydrolase: Riv7116_2277; phosphoribosyl-AMP cyclohydrolase / phosphoribosyl-ATP pyrophosphohydrolase: Riv7116_5305.
4. 5-(5-Phospho-D-ribosylaminoformimino)-1-(5-phosphoribosyl)-imidazole-4-carboxamide <=> N-(5'-Phospho-D-1'-ribulosylformimino)-5-amino-1-(5''-phospho-D-ribosyl)-4-imidazolecarboxamide (R04640, EC 5.3.1.16). Catalysed by phosphoribosylformimino-5-aminoimidazole carboxamide ribotide isomerase: Riv7116_1164.
5. N-(5'-Phospho-D-1'-ribulosylformimino)-5-amino-1-(5''-phospho-D-ribosyl)-4-imidazolecarboxamide => D-erythro-1-(Imidazol-4-yl)glycerol 3-phosphate. N-(5'-Phospho-D-1'-ribulosylformimino)-5-amino-1-(5''-phospho-D-ribosyl)-4-imidazolecarboxamide + L-Glutamine <=> D-erythro-1-(Imidazol-4-yl)glycerol 3-phosphate + 1-(5'-Phosphoribosyl)-5-amino-4-imidazolecarboxamide + L-Glutamate (R04558, EC 4.3.2.10). Catalysed by imidazole glycerol-phosphate synthase subunit HisF: Riv7116_2451; imidazole glycerol-phosphate synthase subunit HisH: Riv7116_5249.
6. D-erythro-1-(Imidazol-4-yl)glycerol 3-phosphate => 3-(Imidazol-4-yl)-2-oxopropyl phosphate. D-erythro-1-(Imidazol-4-yl)glycerol 3-phosphate <=> 3-(Imidazol-4-yl)-2-oxopropyl phosphate + H2O (R03457, EC 4.2.1.19). Catalysed by imidazoleglycerol-phosphate dehydratase: Riv7116_2489.
7. 3-(Imidazol-4-yl)-2-oxopropyl phosphate <=> L-Histidinol phosphate. L-Histidinol phosphate + 2-Oxoglutarate <=> 3-(Imidazol-4-yl)-2-oxopropyl phosphate + L-Glutamate (R03243, EC 2.6.1.9). Catalysed by histidinol-phosphate aminotransferase: Riv7116_0571, Riv7116_0709.
8. L-Histidinol phosphate => L-Histidinol. Reaction R03013. No gene is listed for this step.
9. L-Histidinol => L-Histidinal. L-Histidinol + NAD+ <=> L-Histidinal + NADH + H+ (R03012, EC 1.1.1.23). Catalysed by histidinol dehydrogenase: Riv7116_0389.
10. L-Histidinal => L-Histidine. L-Histidinal + H2O + NAD+ <=> L-Histidine + NADH + H+ (R01163, EC 1.1.1.23). Catalysed by histidinol dehydrogenase: Riv7116_0389.

Further reactions:
L-Histidine => Hercynine. L-Histidine + 3 S-Adenosyl-L-methionine + H+ <=> Hercynine + 3 S-Adenosyl-L-homocysteine (R01169, EC 2.1.1.44). Catalysed by L-histidine Nalpha-methyltransferase: Riv7116_3893.
Imidazole-4-acetaldehyde => Imidazole-4-acetate. Imidazole-4-acetaldehyde + NAD+ + H2O <=> Imidazole-4-acetate + NADH + H+ (R04065, EC 1.2.1.3). Catalysed by aldehyde dehydrogenase (NAD+): Riv7116_0631, Riv7116_5722.
N-Formyl-L-aspartate => L-Aspartate. N-Formyl-L-aspartate + H2O <=> Formate + L-Aspartate (R00526, EC 3.5.1.15). Catalysed by aspartoacylase: Riv7116_4170, Riv7116_4483.

Compounds on the reference map, across all species:
L-Glutamate; 2-Oxoglutarate; L-Aspartate; 5-Phospho-alpha-D-ribose 1-diphosphate; L-Histidine; Carnosine; Histamine; N-Formimino-L-glutamate; Urocanate; L-Histidinol; N-Formyl-L-aspartate; N-Formyl-L-glutamate; L-Histidinol phosphate; N(pi)-Methyl-L-histidine; beta-Alanyl-N(pi)-methyl-L-histidine; 3-(Imidazol-4-yl)-2-oxopropyl phosphate; L-Histidinal; 1-(5-Phospho-D-ribosyl)-ATP; Phosphoribosyl-AMP; Imidazole-4-acetate; Imidazol-5-yl-pyruvate; N-Formimino-L-aspartate; 4-Imidazolone-5-propanoate; 1-(5-Phosphoribosyl)imidazole-4-acetate; D-erythro-1-(Imidazol-4-yl)glycerol 3-phosphate; 1-(5'-Phosphoribosyl)-5-amino-4-imidazolecarboxamide; 5-(5-Phospho-D-ribosylaminoformimino)-1-(5-phosphoribosyl)-imidazole-4-carboxamide; N-(5'-Phospho-D-1'-ribulosylformimino)-5-amino-1-(5''-phospho-D-ribosyl)-4-imidazolecarboxamide; N-Methylhistamine; Imidazole-4-acetaldehyde; (1-Ribosylimidazole)-4-acetate; 4-Imidazolone-5-acetate; 4-(beta-Acetylaminoethyl)imidazole; Hydantoin-5-propionate; Imidazole lactate; Ergothioneine; Thiourocanic acid; 4-Oxoglutaramate; Hercynine; Methylimidazole acetaldehyde; Methylimidazoleacetic acid; N-Carbamyl-L-glutamate; Isoglutamine; Formylisoglutamine; Dihydrourocanate; S-(Hercyn-2-yl)-L-cysteine S-oxide; gamma-L-Glutamyl-S-(hercyn-2-yl)-L-cysteine S-oxide

Related pathways:
Pentose phosphate pathway; Purine metabolism; Alanine, aspartate and glutamate metabolism
